Clusters of the STRING functional association network
Organism: Methyloversatilis discipulorum
Each line gives the genes, then the name.

GCA_000527135_00854, GCA_000527135_00859, GCA_000527135_00864, GCA_000527135_01168, GCA_000527135_01169, GCA_000527135_01170, GCA_000527135_02017, GCA_000527135_02255, GCA_000527135_02256, GCA_000527135_02391, GCA_000527135_02392, GCA_000527135_02393, GCA_000527135_02567, GCA_000527135_02602, GCA_000527135_03091, GCA_000527135_03398, GCA_000527135_03614, GCA_000527135_03621, GCA_000527135_03622, GCA_000527135_03623, GCA_000527135_03713, GCA_000527135_03714, GCA_000527135_03715, GCA_000527135_03716, GCA_000527135_03717, GCA_000527135_03718, GCA_000527135_03851, GCA_000527135_03852, GCA_000527135_03853, GCA_000527135_03854, GCA_000527135_03855, GCA_000527135_03856, GCA_000527135_03857, GCA_000527135_03858, GCA_000527135_03859, GCA_000527135_03860 -> Mixed, incl. Helix_turn_helix gluconate operon transcriptional repressor, and C4-dicarboxylate transport
GCA_000527135_00854, GCA_000527135_00859, GCA_000527135_00864, GCA_000527135_01168, GCA_000527135_01169, GCA_000527135_01170, GCA_000527135_02017, GCA_000527135_02255, GCA_000527135_02256, GCA_000527135_02567, GCA_000527135_02602, GCA_000527135_03398, GCA_000527135_03713, GCA_000527135_03714, GCA_000527135_03715, GCA_000527135_03716, GCA_000527135_03717, GCA_000527135_03718, GCA_000527135_03851, GCA_000527135_03852, GCA_000527135_03853, GCA_000527135_03854, GCA_000527135_03855, GCA_000527135_03856, GCA_000527135_03857, GCA_000527135_03858, GCA_000527135_03859, GCA_000527135_03860 -> Mixed, incl. Helix_turn_helix gluconate operon transcriptional repressor, and C4-dicarboxylate transport
GCA_000527135_01168, GCA_000527135_01169, GCA_000527135_01170, GCA_000527135_02255, GCA_000527135_02256, GCA_000527135_02602, GCA_000527135_03713, GCA_000527135_03714, GCA_000527135_03715, GCA_000527135_03716, GCA_000527135_03717, GCA_000527135_03718, GCA_000527135_03851, GCA_000527135_03852, GCA_000527135_03853, GCA_000527135_03854, GCA_000527135_03855, GCA_000527135_03856, GCA_000527135_03857, GCA_000527135_03858, GCA_000527135_03859 -> Mixed, incl. C4-dicarboxylate transport, and Bacterial extracellular solute-binding protein, family 7
GCA_000527135_01168, GCA_000527135_01169, GCA_000527135_01170, GCA_000527135_03851, GCA_000527135_03852, GCA_000527135_03853, GCA_000527135_03854, GCA_000527135_03855, GCA_000527135_03856, GCA_000527135_03857, GCA_000527135_03858, GCA_000527135_03859 -> Mixed, incl. Malonate decarboxylase gamma subunit (MdcE), and C4-dicarboxylate transport
GCA_000527135_01168, GCA_000527135_01169, GCA_000527135_01170, GCA_000527135_03857, GCA_000527135_03858, GCA_000527135_03859 -> C4-dicarboxylate transport, and Bacterial extracellular solute-binding protein, family 7
GCA_000527135_03851, GCA_000527135_03853, GCA_000527135_03854, GCA_000527135_03855, GCA_000527135_03856 -> Malonate decarboxylase gamma subunit (MdcE), and Acyl carrier activity
GCA_000527135_02255, GCA_000527135_02256, GCA_000527135_02602, GCA_000527135_03715, GCA_000527135_03716, GCA_000527135_03717 -> Tripartite ATP-independent periplasmic transporter complex, and C4-dicarboxylate transport
GCA_000527135_00854, GCA_000527135_00859, GCA_000527135_00864, GCA_000527135_02017, GCA_000527135_02567, GCA_000527135_03398, GCA_000527135_03860 -> This entry represents the C-terminal ligand binding domain of many members of the GntR family. This domain probably binds to a range of effector molecules that regulate the transcription of genes through the action of the N-terminal DNA-binding ..., and The UbiC transcription regulator-associated (UTRA) domain is a conserved ligand-binding domain that has a similar fold to PUBMED:12757941. It is believed to modulate activity of bacterial transcription factors in response to binding small molecules.
GCA_000527135_02391, GCA_000527135_02392, GCA_000527135_02393, GCA_000527135_03091, GCA_000527135_03614, GCA_000527135_03623 -> Mixed, incl. MOSC domain, and Quorum sensing
GCA_000527135_00918, GCA_000527135_00919, GCA_000527135_00921, GCA_000527135_00922, GCA_000527135_00923, GCA_000527135_00924 -> Mixed, incl. Membrane transport protein, and DNA recombination
GCA_000527135_00932, GCA_000527135_01859, GCA_000527135_01874, GCA_000527135_01962, GCA_000527135_01963, GCA_000527135_03113 -> Universal stress protein family, and Uracil DNA N-glycosylase activity
GCA_000527135_00226, GCA_000527135_00227, GCA_000527135_00228, GCA_000527135_00229, GCA_000527135_00770, GCA_000527135_00771, GCA_000527135_00772, GCA_000527135_01270, GCA_000527135_01273, GCA_000527135_01275, GCA_000527135_01474, GCA_000527135_01475, GCA_000527135_01477, GCA_000527135_01478, GCA_000527135_02242, GCA_000527135_02243, GCA_000527135_02244, GCA_000527135_02282, GCA_000527135_02283, GCA_000527135_02858, GCA_000527135_02859, GCA_000527135_03059, GCA_000527135_03060, GCA_000527135_03061, GCA_000527135_03063, GCA_000527135_03064, GCA_000527135_03065, GCA_000527135_03066, GCA_000527135_03067, GCA_000527135_03068, GCA_000527135_03344, GCA_000527135_03345 -> Mostly uncharacterized, incl. DoxX, and Putative DNA-binding domain
GCA_000527135_00226, GCA_000527135_00227, GCA_000527135_00228, GCA_000527135_00229, GCA_000527135_00770, GCA_000527135_00771, GCA_000527135_00772, GCA_000527135_01474, GCA_000527135_01475, GCA_000527135_01477, GCA_000527135_01478, GCA_000527135_02282, GCA_000527135_02283, GCA_000527135_03059, GCA_000527135_03060, GCA_000527135_03061, GCA_000527135_03063, GCA_000527135_03064, GCA_000527135_03065, GCA_000527135_03066, GCA_000527135_03067, GCA_000527135_03068, GCA_000527135_03344, GCA_000527135_03345 -> Mostly uncharacterized, incl. DoxX, and Putative DNA-binding domain
GCA_000527135_00770, GCA_000527135_00771, GCA_000527135_00772, GCA_000527135_03059, GCA_000527135_03060, GCA_000527135_03061, GCA_000527135_03063, GCA_000527135_03064, GCA_000527135_03065, GCA_000527135_03066, GCA_000527135_03067, GCA_000527135_03068 -> Mixed, incl. Putative DNA-binding domain, and Protein of unknown function (DUF692)
GCA_000527135_00770, GCA_000527135_00771, GCA_000527135_03063, GCA_000527135_03064, GCA_000527135_03065, GCA_000527135_03066 -> Putative DNA-binding domain, and Protein of unknown function (DUF692)
GCA_000527135_00226, GCA_000527135_00227, GCA_000527135_00228, GCA_000527135_00229, GCA_000527135_03344 -> Mixed, incl. Sister chromatid cohesion, and Quorum sensing
GCA_000527135_01270, GCA_000527135_01273, GCA_000527135_01275, GCA_000527135_02858, GCA_000527135_02859 -> Mixed, incl. Chloride transport, and GDSL-like Lipase/Acylhydrolase
GCA_000527135_00963, GCA_000527135_02041, GCA_000527135_02043, GCA_000527135_02843, GCA_000527135_03062, GCA_000527135_03418 -> Sugar-phosphatase activity, and Transketolase activity
GCA_000527135_00140, GCA_000527135_00275, GCA_000527135_00279, GCA_000527135_00280, GCA_000527135_00336, GCA_000527135_00337, GCA_000527135_00338, GCA_000527135_00339, GCA_000527135_00340, GCA_000527135_00341, GCA_000527135_01257, GCA_000527135_01359, GCA_000527135_01360, GCA_000527135_01455, GCA_000527135_01456, GCA_000527135_02201, GCA_000527135_02202, GCA_000527135_02298, GCA_000527135_02453, GCA_000527135_02639, GCA_000527135_02640, GCA_000527135_02806, GCA_000527135_02807, GCA_000527135_02808, GCA_000527135_02809, GCA_000527135_02810, GCA_000527135_02813, GCA_000527135_02815, GCA_000527135_02816, GCA_000527135_02817, GCA_000527135_02818, GCA_000527135_02819, GCA_000527135_02820, GCA_000527135_02821, GCA_000527135_02822, GCA_000527135_02823, GCA_000527135_02824, GCA_000527135_02825, GCA_000527135_02826, GCA_000527135_02827, GCA_000527135_02828, GCA_000527135_02829, GCA_000527135_02830, GCA_000527135_02831, GCA_000527135_02832, GCA_000527135_02833, GCA_000527135_02914, GCA_000527135_03123, GCA_000527135_03124, GCA_000527135_03125, GCA_000527135_03126, GCA_000527135_03127, GCA_000527135_03128, GCA_000527135_03129, GCA_000527135_03130, GCA_000527135_03131, GCA_000527135_03132 -> Mixed, incl. Nickel cation binding, and Homeobox
GCA_000527135_00336, GCA_000527135_00337, GCA_000527135_00338, GCA_000527135_00339, GCA_000527135_00340, GCA_000527135_00341, GCA_000527135_01257, GCA_000527135_02806, GCA_000527135_02807, GCA_000527135_02808, GCA_000527135_02809, GCA_000527135_02810, GCA_000527135_02813, GCA_000527135_02815, GCA_000527135_02816, GCA_000527135_02817, GCA_000527135_02818, GCA_000527135_02819, GCA_000527135_02820, GCA_000527135_02821, GCA_000527135_02822, GCA_000527135_02823, GCA_000527135_02824, GCA_000527135_02825, GCA_000527135_02826, GCA_000527135_02827, GCA_000527135_02828, GCA_000527135_02829, GCA_000527135_02830, GCA_000527135_02831, GCA_000527135_02832, GCA_000527135_02833, GCA_000527135_02914, GCA_000527135_03123, GCA_000527135_03124, GCA_000527135_03125, GCA_000527135_03126, GCA_000527135_03127, GCA_000527135_03128, GCA_000527135_03129, GCA_000527135_03130, GCA_000527135_03131, GCA_000527135_03132 -> Mixed, incl. Nickel cation binding, and Homeobox
GCA_000527135_01257, GCA_000527135_02806, GCA_000527135_02807, GCA_000527135_02808, GCA_000527135_02809, GCA_000527135_02810, GCA_000527135_02813, GCA_000527135_02815, GCA_000527135_02816, GCA_000527135_02817, GCA_000527135_02818, GCA_000527135_02819, GCA_000527135_02820, GCA_000527135_02821, GCA_000527135_02822, GCA_000527135_02823, GCA_000527135_02824, GCA_000527135_02825, GCA_000527135_02826, GCA_000527135_02827, GCA_000527135_02828, GCA_000527135_02829, GCA_000527135_02830, GCA_000527135_02831, GCA_000527135_02832, GCA_000527135_02833 -> Mixed, incl. Ferredoxin hydrogenase activity, and Protein maturation
GCA_000527135_01257, GCA_000527135_02806, GCA_000527135_02807, GCA_000527135_02822, GCA_000527135_02823, GCA_000527135_02824, GCA_000527135_02825, GCA_000527135_02826, GCA_000527135_02827, GCA_000527135_02828, GCA_000527135_02830, GCA_000527135_02832, GCA_000527135_02833 -> Nitrotoluene degradation, and Homeobox
GCA_000527135_02807, GCA_000527135_02825, GCA_000527135_02826, GCA_000527135_02828, GCA_000527135_02830, GCA_000527135_02832 -> Homeobox, and Nitrotoluene degradation
GCA_000527135_02808, GCA_000527135_02809, GCA_000527135_02810, GCA_000527135_02813, GCA_000527135_02815, GCA_000527135_02816, GCA_000527135_02817, GCA_000527135_02818, GCA_000527135_02819, GCA_000527135_02820, GCA_000527135_02821 -> Mixed, incl. ATPase complex, and NADH metabolic process
GCA_000527135_02816, GCA_000527135_02817, GCA_000527135_02818, GCA_000527135_02819, GCA_000527135_02820, GCA_000527135_02821 -> Mixed, incl. ATPase complex, and HupF/HypC family
GCA_000527135_00336, GCA_000527135_00337, GCA_000527135_00338, GCA_000527135_00339, GCA_000527135_00340, GCA_000527135_00341, GCA_000527135_03123, GCA_000527135_03124, GCA_000527135_03125, GCA_000527135_03126, GCA_000527135_03128, GCA_000527135_03130, GCA_000527135_03131 -> Nickel cation binding
GCA_000527135_03123, GCA_000527135_03124, GCA_000527135_03125, GCA_000527135_03126, GCA_000527135_03128, GCA_000527135_03130 -> Urea metabolic process, and UreF
GCA_000527135_00337, GCA_000527135_00338, GCA_000527135_00339, GCA_000527135_00340, GCA_000527135_00341 -> Nickel insertion, and Urease activity
GCA_000527135_00140, GCA_000527135_00275, GCA_000527135_00279, GCA_000527135_00280, GCA_000527135_01359, GCA_000527135_01360, GCA_000527135_01455, GCA_000527135_01456, GCA_000527135_02201, GCA_000527135_02202, GCA_000527135_02298 -> Mostly uncharacterized, incl. Oxygen transport, and Predicted integral membrane protein (DUF2189)
GCA_000527135_00275, GCA_000527135_00279, GCA_000527135_00280, GCA_000527135_01455, GCA_000527135_01456 -> Mixed, incl. Predicted integral membrane protein (DUF2189), and Bacterial regulatory helix-turn-helix protein, lysR family
GCA_000527135_00190, GCA_000527135_00194, GCA_000527135_00195, GCA_000527135_00285, GCA_000527135_00309, GCA_000527135_00310, GCA_000527135_00311, GCA_000527135_00312, GCA_000527135_00313, GCA_000527135_00434, GCA_000527135_00868, GCA_000527135_01224, GCA_000527135_01225, GCA_000527135_01229, GCA_000527135_01230, GCA_000527135_01231, GCA_000527135_01234, GCA_000527135_01260, GCA_000527135_01731, GCA_000527135_02062, GCA_000527135_02572, GCA_000527135_02680, GCA_000527135_03078, GCA_000527135_03079 -> Mixed, incl. Carbonate dehydratase activity, and NlpC/P60 family
GCA_000527135_00285, GCA_000527135_00312, GCA_000527135_01224, GCA_000527135_01225, GCA_000527135_01229, GCA_000527135_01230, GCA_000527135_01231, GCA_000527135_01234, GCA_000527135_02062, GCA_000527135_02572, GCA_000527135_02680, GCA_000527135_03078, GCA_000527135_03079 -> Mixed, incl. Carbonate dehydratase activity, and STAS domain
GCA_000527135_00285, GCA_000527135_00312, GCA_000527135_02062, GCA_000527135_02572, GCA_000527135_02680 -> Carbonate dehydratase activity, and STAS domain
GCA_000527135_01224, GCA_000527135_01225, GCA_000527135_01229, GCA_000527135_01230, GCA_000527135_01231 -> Mixed, incl. DJ-1/PfpI family, and Carbon-nitrogen lyase activity
GCA_000527135_00309, GCA_000527135_00310, GCA_000527135_00311, GCA_000527135_00313, GCA_000527135_00434, GCA_000527135_01260, GCA_000527135_01731 -> Mixed, incl. NlpC/P60 family, and Viral life cycle
GCA_000527135_01091, GCA_000527135_01092, GCA_000527135_01093, GCA_000527135_01094, GCA_000527135_01451, GCA_000527135_02383, GCA_000527135_03635, GCA_000527135_03636 -> Mixed, incl. CorA-like Mg2+ transporter protein, and Response to heat
GCA_000527135_02839, GCA_000527135_02840, GCA_000527135_02841, GCA_000527135_02842, GCA_000527135_02845 -> Haloacid dehalogenase-like hydrolase, and Transketolase activity
GCA_000527135_00242, GCA_000527135_00246, GCA_000527135_00430, GCA_000527135_00431, GCA_000527135_00433, GCA_000527135_00887, GCA_000527135_00888, GCA_000527135_01353, GCA_000527135_01483, GCA_000527135_01833, GCA_000527135_02194, GCA_000527135_02195, GCA_000527135_02196, GCA_000527135_02197, GCA_000527135_02199, GCA_000527135_02200, GCA_000527135_02248, GCA_000527135_02792, GCA_000527135_02795, GCA_000527135_02796, GCA_000527135_02797, GCA_000527135_02798, GCA_000527135_02799, GCA_000527135_02800, GCA_000527135_02901, GCA_000527135_02904, GCA_000527135_02905, GCA_000527135_02906, GCA_000527135_02961, GCA_000527135_02963, GCA_000527135_02964, GCA_000527135_02965, GCA_000527135_02967, GCA_000527135_02968, GCA_000527135_02971, GCA_000527135_03016, GCA_000527135_03017, GCA_000527135_03041, GCA_000527135_03042, GCA_000527135_03632 -> Mostly uncharacterized, incl. Transposase domain (DUF772), and Programmed cell death
GCA_000527135_00242, GCA_000527135_00246, GCA_000527135_00430, GCA_000527135_00431, GCA_000527135_00433, GCA_000527135_00887, GCA_000527135_01483, GCA_000527135_01833, GCA_000527135_02194, GCA_000527135_02195, GCA_000527135_02196, GCA_000527135_02197, GCA_000527135_02199, GCA_000527135_02200, GCA_000527135_02248, GCA_000527135_02792, GCA_000527135_02961, GCA_000527135_02963, GCA_000527135_02964, GCA_000527135_02965, GCA_000527135_02967, GCA_000527135_02968, GCA_000527135_02971, GCA_000527135_03016, GCA_000527135_03017, GCA_000527135_03632 -> Mostly uncharacterized, incl. Transposase domain (DUF772), and Programmed cell death
GCA_000527135_00242, GCA_000527135_00246, GCA_000527135_00430, GCA_000527135_00431, GCA_000527135_00433, GCA_000527135_00887, GCA_000527135_01483, GCA_000527135_01833, GCA_000527135_02248, GCA_000527135_02792, GCA_000527135_02961, GCA_000527135_02963, GCA_000527135_02964, GCA_000527135_02965, GCA_000527135_02967, GCA_000527135_02968, GCA_000527135_02971, GCA_000527135_03016, GCA_000527135_03017, GCA_000527135_03632 -> Mixed, incl. Transposase domain (DUF772), and Programmed cell death
